One subsystem of EMBL GEMs Mycobacterium riyadhense DSM 45176, a genome-scale metabolic model of Mycobacterium riyadhense DSM 45176: 3 reactions and 2 genes.
The model file names no subsystems; reactions are grouped by the subsystem or pathway that their identifiers have in BiGG, VMH, KEGG or MetaCyc, so a group may be only a fragment of its pathway.

- 2 Undecaprenyl-diphospho-N-acetylmuramoyl-(N-acetylglucosamine)-L-ala-D-glu-meso-2,6-diaminopimeloyl-D-ala-D-ala [cytosol] => 2 H+ [cytosol] + 2 Undecaprenyl diphosphate [cytosol] + Two linked disacharide pentapeptide murein units (uncrosslinked, middle of chain) [periplasm]. Murein polymerizing transglycosylase, encoded by WP_085253037.1.
- Two linked disacharide pentapeptide murein units (uncrosslinked, middle of chain) => D-Alanyl-D-alanine + Two disacharide linked murein units, pentapeptide corsslinked tripeptide (A2pm->A2pm) (middle of chain) in the periplasm. Murein crosslinking transpeptidase 1B:(A2pm->A2pm) (periplasm), encoded by pbpA [WP_085252998_1].
- H2O + Two disacharide linked murein units, pentapeptide corsslinked tripeptide (A2pm->A2pm) (middle of chain) => D-Alanyl-D-alanine + Two disacharide linked murein units, tripeptide crosslinked tripeptide (A2pm->A2pm) (middle of chain) in the periplasm. Murein L,D-carboxypeptidase (murein5px3p) (periplasm) (EC 3.4.17.13), no gene assigned.

Subsystem: Murein Biosynthesis